# RNA processing > RNA surveillance > exosome complex > associated co-factor activities > Nuclear Exosome Targeting (NEXT) activation complex > component RBM7

Organism: Carpinus fangiana
Source: MapMan bin assignment (PLAZA 5.0)

Genes assigned to this bin (1):
- Cfa008054

Identifier: 16.4.1.2.3.2
Parent bin: RNA processing > RNA surveillance > exosome complex > associated co-factor activities > Nuclear Exosome Targeting (NEXT) activation complex
